D-glucarate degradation in Falsirhodobacter algicola

Class: Carbohydrate acid metabolism. Proteins placed by automatic annotation (unreviewed entries).

Sub-pathway: 2,5-dioxopentanoate from D-glucarate
Step 2 of 2: 5-dehydro-4-deoxyglucarate dehydratase (EC 4.2.1.41). Genes: kdgD (GR316_01440, A0A8J8SK59)
  5-dehydro-4-deoxy-D-glucarate + H(+) = 2,5-dioxopentanoate + CO2 + H2O [RHEA:24608]
